Calvin cycle in Roseisalinus antarcticus

Class: Carbohydrate biosynthesis. Proteins placed by automatic annotation (unreviewed entries).

Other members. Genes: fbaA (ROA7023_03139, A0A1Y5TKM1)
